EMBL GEMs Parachlamydia acanthamoebae UV 7: Threonine and Lysine Metabolism
Organism: Parachlamydia acanthamoebae UV 7
9 reactions and 9 genes.
The model file names no subsystems; reactions are grouped by the subsystem or pathway that their identifiers have in BiGG, VMH, KEGG or MetaCyc, so a group may be only a fragment of its pathway.

- L-Aspartate + ATP <=> 4-Phospho-L-aspartate + ADP in the cytosol. Aspartate kinase (EC 2.7.2.4), encoded by WP_006340106.1.
- L-Allo-threonine + NADP+ <=> L-2-Amino-3-oxobutanoate + H+ + NADPH in the cytosol. L-allo-threonine dehydrogenase (EC 1.1.1.381), encoded by WP_013924612.1 or WP_013925531.1 or WP_013925554.1.
- L-Homoserine + NADP+ <=> L-Aspartate 4-semialdehyde + H+ + NADPH in the cytosol. Homoserine dehydrogenase (NADPH) (EC 1.1.1.3), no gene assigned.
- L-Aspartate 4-semialdehyde + Pyruvate => 2,3-Dihydrodipicolinate + H+ + 2 H2O in the cytosol. Dihydrodipicolinate synthase, encoded by WP_013924218.1.
- 2,3-Dihydrodipicolinate + H+ + NADPH => NADP+ + 2,3,4,5-Tetrahydrodipicolinate in the cytosol. Dihydrodipicolinate reductase (NADPH) (EC 1.3.1.26), encoded by WP_006340577.1.
- H2O + Succinyl-CoA + 2,3,4,5-Tetrahydrodipicolinate => CoA + N-Succinyl-2-L-amino-6-oxoheptanedioate in the cytosol. Tetrahydrodipicolinate succinylase (EC 2.3.1.117), no gene assigned.
- 2-Oxoglutarate + N-Succinyl-LL-2,6-diaminoheptanedioate <=> L-Glutamate + N-Succinyl-2-L-amino-6-oxoheptanedioate in the cytosol. Succinyldiaminopimelate transaminase (EC 2.6.1.17), encoded by WP_013924976.1.
- H2O + N-Succinyl-LL-2,6-diaminoheptanedioate => LL-2,6-Diaminoheptanedioate + Succinate in the cytosol. Succinyl-diaminopimelate desuccinylase (EC 3.5.1.18), encoded by WP_006340986.1.
- LL-2,6-Diaminoheptanedioate <=> Meso-2,6-Diaminoheptanedioate in the cytosol. Diaminopimelate epimerase (EC 5.1.1.7), encoded by WP_006341490.1.